Organism: Saccharopolyspora phatthalungensis. Proteins placed by automatic annotation (unreviewed entries).

Other members. Genes: BJ970_007345 (A0A840QKB0)

Pathway: hopanoid biosynthesis (secondary metabolite biosynthesis) in Saccharopolyspora phatthalungensis.
